Guanine degradation in Paracoccus methylarcula

Class: Purine metabolism. Proteins placed by automatic annotation (unreviewed entries).

Sub-pathway: xanthine from guanine
Step 1 of 1: guanine deaminase (EC 3.5.4.3). Genes: guaD (A7A09_003505, A0A3R7PQU9)
  guanine + H2O + H(+) = xanthine + NH4(+) [RHEA:14665]
